A KEGG organism pathway
Organism: Variibacter gotjawalensis (Prokaryotes > Bacteria > Alphaproteobacteria > Variibacter)
Projected from a reference pathway through KEGG orthologs, so not all of it need apply to this organism.

[Genes]
  wcaJ_2 (GJW-30_1_03756): UDP-glucose:undecaprenyl-phosphate glucose-1-phosphate transferase [K20997]
  cysE_1 (GJW-30_1_00842): serine acetyltransferase [K00640; EC 2.3.1.30]
  cysE_2 (GJW-30_1_02675): serine acetyltransferase [K00640; EC 2.3.1.30]
  epsL (GJW-30_1_04033): putative sugar transferase EpsL [K16566]
  GJW-30_1_04041: acyltransferase family protein [K16568]

Name of this pathway: Exopolysaccharide biosynthesis - Variibacter gotjawalensis
KEGG pathway vgo00543
Class: Metabolism > Glycan biosynthesis and metabolism
